# Serp2
Organism: Mus musculus (translated from human by orthology)
Identifier: Q6TAW2
Protein name: Stress-associated endoplasmic reticulum protein 2

Regulation collected from pathway and interaction resources:
- Binding partners, no direction known: Ckb [HPRD, SPIKE; PMID 16189514, 17145710]; Ewsr1 [HPRD, SPIKE; PMID 16189514, 17145710]; Kash5 [HuRI, IntAct; PMID 25416956, 32296183]